Coccomyxa subellipsoidea C-169: enzymatic reactions outside pathways, EC 6.6

Source: CsubellipsoideaCyc

Reactions:
- hydrogenobyrinate a,c-diamide + Co2+ + ATP + H2O => 3 H+ + cob(II)yrinate a,c-diamide + ADP + phosphate (EC 6.6.1.2; R342-RXN)
   enzyme: cobaltochelatase, encoded by 12734; evidence: computational
